XMP biosynthesis via de novo pathway in Muriicola soli

Class: Purine metabolism. Proteins placed by automatic annotation (unreviewed entries).

Sub-pathway: XMP from IMP
Step 1 of 1: IMP dehydrogenase (EC 1.1.1.205). Genes: guaB (EQY75_09055, A0A411EAV3)
  IMP + NAD(+) + H2O = XMP + NADH + H(+) [RHEA:11708]
